4 hydroxyphenylacetate catabolism in Amphibacillus sediminis NBRC 103570
Subsystem of EMBL GEMs Amphibacillus sediminis NBRC 103570, a genome-scale metabolic model of Amphibacillus sediminis NBRC 103570. It holds 4 reactions and 1 gene.
The model file names no subsystems; reactions are grouped by the subsystem or pathway that their identifiers have in BiGG, VMH, KEGG or MetaCyc, so a group may be only a fragment of its pathway.

1. 4 hydroxyphenylacetate 3 monooxygenase FADH2 (4HOXPACMOF), EC 1.14.14.9
   Flavin adenine dinucleotide reduced + O2 + 4-Hydroxyphenylacetate -> Flavin adenine dinucleotide oxidized + H2O + 3-4-Dihydroxyphenylacetate  (cytosol)

2. 3 4 dihydroxyphenylacetate 2 3 dioxygenase (DHPDO), EC 1.13.11.15
   O2 + 3-4-Dihydroxyphenylacetate -> H+ + 2-Hydroxy-5-carboxymethylmuconate-Semialdehyde  (cytosol)

3. 5 carboxymethyl 2 hydroxymuconate delta isomerase (CMHMI), EC 5.3.3.10
   5-Carboxymethyl-2-hydroxymuconate -> 5-Carboxy-2-oxohept-3-enedioate  (cytosol)

4. 5 carboxy 2 oxohept 3 enedioate decarboxylation (OPTCCL)
   H+ + 5-Carboxy-2-oxohept-3-enedioate -> CO2 + 2-Hydroxyhepta-2-4-dienedioate  (cytosol)
   Genes: WP_067839479.1